Organism: Mus musculus (translated from human by orthology)
Evidence: text mining, prediction, high-throughput screens or automatic expansion of pathway diagrams; not curated as such by hand

Text-mined or predicted regulation:
Transcription factors without a cited paper, each regulates transcription of [this gene product]: E2f4, Egr1, Znf263 [PAZAR, DoRothEA confidence D]; Mbd2 [ReMap, DoRothEA confidence D]

Target: Wdr97
Identifier: A0A140LHH9